Organism: Desulfoglaeba alkanexedens ALDC, genome GCF_005377625.1 (Thermodesulfobacteriota); 3 of 4 orthologous groups of one pathway present.

- SerA, Phosphoglycerate dehydrogenase (COG0111; EC 1.1.1.95): FDQ92_RS05405 (WP_137423634.1, 526 aa), FDQ92_RS12430 (WP_137425188.1, 140 aa)
  (2R)-3-phosphoglycerate + NAD(+) = 3-phosphooxypyruvate + NADH + H(+)
- SerC, Phosphoserine aminotransferase (COG1932; EC 2.6.1.52): FDQ92_RS01655 (WP_137422987.1, 361 aa)
  (1) O-phospho-L-serine + 2-oxoglutarate = 3-phosphooxypyruvate + L-glutamate. (2) 4-(phosphooxy)-L-threonine + 2-oxoglutarate = (R)-3-hydroxy-2-oxo-4-phosphooxybutanoate + L-glutamate
- GlyA, Glycine/serine hydroxymethyltransferase (COG0112; EC 2.1.2.1): FDQ92_RS10845 (WP_137424903.1, 415 aa)
  (6R)-5,10-methylene-5,6,7,8-tetrahydrofolate + glycine + H2O = (6S)-5,6,7,8-tetrahydrofolate + L-serine
Not found in this genome: SerB (COG0560)

Pathway or system: Serine biosynthesis.
